Tpi1l2
Organism: Rattus norvegicus (translated from human by orthology)
Evidence: text mining, prediction, high-throughput screens or automatic expansion of pathway diagrams; not curated as such by hand
Identifier: A0A8I5ZVI4

Text-mined or predicted regulation:
Cdk2 acts on Tpi1l2 [REACH; PMID 34140692]
Prkaca acts on Tpi1l2 [Sparser; PMID 34936872]
E2f4 regulates transcription of Tpi1l2 [HTRIdb, PAZAR, DoRothEA confidence D; PMID 17531812]
Jun (Transcription factor Jun) induces transcription of Tpi1l2 [GEREDB; PMID 15001397]
Myc (Myc proto-oncogene protein) induces transcription of Tpi1l2 [ExTRI; PMID 15199147]
Tbp induces transcription of Tpi1l2 [ExTRI; PMID 25093109]
Transcription factors without a cited paper, each regulates transcription of Tpi1l2: A0A8I5ZMQ8, Hnf4a [PAZAR, DoRothEA confidence D]; Smad5, Sp4 [ReMap, DoRothEA confidence D]